Nucleotide metabolism > deoxynucleotides > catabolism > dCMP deaminase
Utricularia gibba, MapMan bin assignment (PLAZA 5.0)

Identifier: 6.3.3.1
Parent bin: Nucleotide metabolism > deoxynucleotides > catabolism

Genes assigned to this bin (1):
- unitig_46.g18474
